A KEGG organism pathway
Organism: Pseudomonas donghuensis (Prokaryotes > Bacteria > other Gammaproteobacteria > Pseudomonas)
The steps and any description are KEGG's general ones. This genome's genes are matched to them by orthology.

Reaction sequence 1:
1. Pantothenate => D-4'-Phosphopantothenate. ATP + Pantothenate <=> ADP + D-4'-Phosphopantothenate (R03018, EC 2.7.1.33). Catalysed by type III pantothenate kinase: BV82_1949.
2. D-4'-Phosphopantothenate => (R)-4'-Phosphopantothenoyl-L-cysteine. CTP + D-4'-Phosphopantothenate + L-Cysteine <=> CMP + Diphosphate + (R)-4'-Phosphopantothenoyl-L-cysteine (R04231, EC 6.3.2.5). Catalysed by phosphopantothenoylcysteine decarboxylase / phosphopantothenate---cysteine ligase: coaBC (BV82_2169).
3. (R)-4'-Phosphopantothenoyl-L-cysteine => Pantetheine 4'-phosphate. (R)-4'-Phosphopantothenoyl-L-cysteine <=> Pantetheine 4'-phosphate + CO2 (R03269, EC 4.1.1.36). Catalysed by phosphopantothenoylcysteine decarboxylase / phosphopantothenate---cysteine ligase: coaBC.
4. Pantetheine 4'-phosphate <=> Dephospho-CoA. ATP + Pantetheine 4'-phosphate <=> Diphosphate + Dephospho-CoA (R03035, EC 2.7.7.3). Catalysed by pantetheine-phosphate adenylyltransferase: coaD (BV82_2519).
5. Dephospho-CoA => CoA. ATP + Dephospho-CoA <=> ADP + CoA (R00130, EC 2.7.1.24). Catalysed by dephospho-CoA kinase: BV82_4773.

Reaction sequence 2:
1. Uracil <=> 5,6-Dihydrouracil. 5,6-Dihydrouracil + NAD+ <=> Uracil + NADH + H+ (R00977, EC 1.3.1.1). Catalysed by dihydropyrimidine dehydrogenase (NAD+) subunit PreT: BV82_3381; dihydropyrimidine dehydrogenase (NAD+) subunit PreA: preA (BV82_3382).
2. 5,6-Dihydrouracil => 3-Ureidopropionate. 5,6-Dihydrouracil + H2O <=> 3-Ureidopropionate (R02269, EC 3.5.2.2). Catalysed by dihydropyrimidinase: hydA (BV82_3380).
3. 3-Ureidopropionate => beta-Alanine. 3-Ureidopropionate + H2O <=> beta-Alanine + CO2 + Ammonia (R00905, EC 3.5.1.6). Catalysed by beta-ureidopropionase / N-carbamoyl-L-amino-acid hydrolase: BV82_3377.
4. New starting compound: Thymine => (R)-5,6-Dihydrothymine. (R)-5,6-Dihydrothymine + NAD+ <=> Thymine + NADH + H+ (R11026, EC 1.3.1.1). Catalysed by dihydropyrimidine dehydrogenase (NAD+) subunit PreT: BV82_3381; dihydropyrimidine dehydrogenase (NAD+) subunit PreA: preA.
5. (R)-5,6-Dihydrothymine => (R)-3-Ureidoisobutyrate. (R)-5,6-Dihydrothymine + H2O <=> (R)-3-Ureidoisobutyrate (R03055, EC 3.5.2.2). Catalysed by dihydropyrimidinase: hydA.
6. (R)-3-Ureidoisobutyrate => (R)-3-Amino-2-methylpropanoate. (R)-3-Ureidoisobutyrate + H2O <=> (R)-3-Amino-2-methylpropanoate + CO2 + Ammonia (R04666, EC 3.5.1.6). Catalysed by beta-ureidopropionase / N-carbamoyl-L-amino-acid hydrolase: BV82_3377.

Reaction sequence 3 (genes listed for only part of it):
1. L-Valine <=> 3-Methyl-2-oxobutanoic acid. L-Valine + 2-Oxoglutarate <=> 3-Methyl-2-oxobutanoic acid + L-Glutamate (R01214, EC 2.6.1.42). Catalysed by branched-chain amino acid aminotransferase: BV82_3793.
2. 3-Methyl-2-oxobutanoic acid => 2-Dehydropantoate. 5,10-Methylenetetrahydrofolate + 3-Methyl-2-oxobutanoic acid + H2O <=> Tetrahydrofolate + 2-Dehydropantoate (R01226, EC 2.1.2.11). Catalysed by 3-methyl-2-oxobutanoate hydroxymethyltransferase: panB (BV82_4835), panB (BV82_1889).
3. 2-Dehydropantoate <=> (R)-Pantoate. (R)-Pantoate + NADP+ <=> 2-Dehydropantoate + NADPH + H+ (R02472, EC 1.1.1.169). Catalysed by 2-dehydropantoate 2-reductase: BV82_3828, BV82_4622.
4. New starting compound: L-Aspartate => beta-Alanine. Reaction R00489. No gene is listed for this step.
5. (R)-Pantoate + beta-Alanine => Pantothenate. ATP + (R)-Pantoate + beta-Alanine <=> AMP + Diphosphate + Pantothenate (R02473, EC 6.3.2.1). Catalysed by pantoate--beta-alanine ligase: BV82_4836.

Further reactions:
  3-Aminopropanal => beta-Alanine. 3-Aminopropanal + NAD+ + H2O <=> beta-Alanine + NADH + H+ (R00904, EC 1.2.1.3). Catalysed by aldehyde dehydrogenase (NAD+): BV82_5128.
  Pantetheine 4'-phosphate <=> Dephospho-CoA. Dephospho-CoA + H2O <=> Pantetheine 4'-phosphate + AMP (R03036, EC 3.6.1.9). Catalysed by nucleoside triphosphate diphosphatase: mazG (BV82_4299).
  Acyl-carrier protein => Pantetheine 4'-phosphate + Apo-[acyl-carrier protein]. Acyl-carrier protein + H2O <=> Pantetheine 4'-phosphate + Apo-[acyl-carrier protein] (R01623, EC 3.1.4.14). Catalysed by acyl carrier protein phosphodiesterase: BV82_4590.
  Pyruvate => (S)-2-Acetolactate. (S)-2-Acetolactate + CO2 <=> 2 Pyruvate (R00226, EC 2.2.1.6). Catalysed by acetolactate synthase I/II/III large subunit: BV82_4533, BV82_4814; acetolactate synthase I/III small subunit: ilvN (BV82_4813).
  (S)-2-Acetolactate => (R)-2,3-Dihydroxy-3-methylbutanoate. (R)-2,3-Dihydroxy-3-methylbutanoate + NADP+ <=> (S)-2-Acetolactate + NADPH + H+ (R04439, EC 1.1.1.86). Catalysed by ketol-acid reductoisomerase: ilvC (BV82_4812).
  (R)-2,3-Dihydroxy-3-methylbutanoate => 3-Methyl-2-oxobutanoic acid. (R)-2,3-Dihydroxy-3-methylbutanoate <=> 3-Methyl-2-oxobutanoic acid + H2O (R04441, EC 4.2.1.9). Catalysed by dihydroxy-acid dehydratase: ilvD (BV82_2511).
  Pantetheine => Pantetheine 4'-phosphate. ATP + Pantetheine <=> ADP + Pantetheine 4'-phosphate (R02971, EC 2.7.1.33). Catalysed by type III pantothenate kinase: BV82_1949.
  N-((R)-Pantothenoyl)-L-cysteine => (R)-4'-Phosphopantothenoyl-L-cysteine. ATP + N-((R)-Pantothenoyl)-L-cysteine <=> ADP + (R)-4'-Phosphopantothenoyl-L-cysteine (R04391, EC 2.7.1.33). Catalysed by type III pantothenate kinase: BV82_1949.

This pathway is Pantothenate and CoA biosynthesis - Pseudomonas donghuensis.
KEGG pathway pdw00770
Class: Metabolism > Metabolism of cofactors and vitamins

Modules complete in this genome:
  Valine/isoleucine biosynthesis, pyruvate => valine / 2-oxobutanoate => isoleucine (M00019)
  Pyrimidine degradation, uracil => beta-alanine, thymine => 3-aminoisobutanoate (M00046)
  Coenzyme A biosynthesis, pantothenate => CoA (M00120)
